Organism: Pelecanus crispus. Proteins placed by automatic annotation (unreviewed entries).

Sub-pathway: L-kynurenine from L-tryptophan
Step 1 of 2: tryptophan 2,3-dioxygenase (EC 1.13.11.11). Genes: TDO2 (N334_06142, A0A091SG79)
  L-tryptophan + O2 = N-formyl-L-kynurenine [RHEA:24536]

Pathway: L-tryptophan degradation via kynurenine pathway (amino-acid degradation) in Pelecanus crispus.
